Pathway: Naphthalene degradation - Chimaeribacter arupi
KEGG pathway caru00626
Organism: Chimaeribacter arupi (Prokaryotes > Bacteria > Enterobacteria > Chimaeribacter)
The steps and any description are KEGG's general ones. This genome's genes are matched to them by orthology.
Class: Metabolism > Xenobiotics biodegradation and metabolism

Reactions
1-Hydroxymethylnaphthalene => 1-Naphthaldehyde. 1-Hydroxymethylnaphthalene + NAD+ <=> 1-Naphthaldehyde + NADH + H+ (R06917, EC 1.1.1.1). Catalysed by S-(hydroxymethyl)glutathione dehydrogenase / alcohol dehydrogenase: P0E69_13280; acetaldehyde dehydrogenase / alcohol dehydrogenase: adhE (P0E69_11220); alcohol dehydrogenase, propanol-preferring: adhP (P0E69_13860); alcohol dehydrogenase: fucO (P0E69_07535).
(2-Naphthyl)methanol => 2-Naphthaldehyde. (2-Naphthyl)methanol + NAD+ <=> 2-Naphthaldehyde + NADH + H+ (R06927, EC 1.1.1.1). Catalysed by S-(hydroxymethyl)glutathione dehydrogenase / alcohol dehydrogenase: P0E69_13280; acetaldehyde dehydrogenase / alcohol dehydrogenase: adhE; alcohol dehydrogenase, propanol-preferring: adhP; alcohol dehydrogenase: fucO.
